AGORA2 Laribacter hongkongensis HLHK9: Purine synthesis
Organism: Laribacter hongkongensis HLHK9
12 reactions and 11 genes.
Reactions are grouped by the subsystem they have in other AGORA2 strains.

1. adenylsuccinate lyase, EC 4.3.2.2
   N6-(1,2-Dicarboxyethyl)-AMP <-> AMP + Fumarate  (cytoplasm)
   Genes: 557598.5.peg.2325

2. adenylosuccinate lyase, EC 4.3.2.2
   (S)-2-[5-Amino-1-(5-phospho-D-ribosyl)imidazole-4-carboxamido]succinate <-> 5-Amino-1-(5-Phospho-D-ribosyl)imidazole-4-carboxamide + Fumarate  (cytoplasm)
   Genes: 557598.5.peg.2325

3. Phosphoribosylaminoimidazolecarboxamide Formyltransferase, EC 2.1.2.3
   10-Formyltetrahydrofolate + 5-Amino-1-(5-Phospho-D-ribosyl)imidazole-4-carboxamide <-> 5-Formamido-1-(5-phospho-D-ribosyl)imidazole-4-carboxamide + 5,6,7,8-Tetrahydrofolate  (cytoplasm)
   Genes: 557598.3.2936_12.peg

4. IMP Cyclohydrolase, EC 2.1.2.3, 3.5.4.10
   Water + IMP <-> 5-Formamido-1-(5-phospho-D-ribosyl)imidazole-4-carboxamide  (cytoplasm)
   Genes: 557598.3.2936_12.peg

5. Glutamine Phosphoribosyldiphosphate Amidotransferase, EC 2.4.2.14
   L-glutamine + Water + 5-Phospho-alpha-D-ribose 1-diphosphate -> L-glutamate + Diphosphate + 5-Phospho-beta-D-ribosylamine  (cytoplasm)
   Genes: 557598.3.1927.peg

6. phosphoribosylglycinamide synthetase, EC 6.3.4.13
   ATP + Glycine + 5-Phospho-beta-D-ribosylamine -> ADP + N1-(5-Phospho-D-ribosyl)glycinamide + proton + hydrogenphosphate  (cytoplasm)
   Genes: 557598.3.2938.peg

7. phosphoribosylglycinamide formyltransferase, irreversible, EC 2.1.2.2
   10-Formyltetrahydrofolate + N1-(5-Phospho-D-ribosyl)glycinamide -> N2-Formyl-N1-(5-phospho-D-ribosyl)glycinamide + proton + 5,6,7,8-Tetrahydrofolate  (cytoplasm)
   Genes: 557598.3.478_3.peg

8. Phosphoribosylformylglycinamidine Synthase, EC 6.3.5.3
   ATP + N2-Formyl-N1-(5-phospho-D-ribosyl)glycinamide + L-glutamine + Water -> ADP + 2-(Formamido)-N1-(5-phospho-D-ribosyl)acetamidine + L-glutamate + proton + hydrogenphosphate  (cytoplasm)
   Genes: 557598.3.1157_5_6.peg or 557598.3.1157_5_6.peg

9. phosphoribosylaminoimidazole synthase, EC 6.3.3.1
   ATP + 2-(Formamido)-N1-(5-phospho-D-ribosyl)acetamidine -> ADP + 5-amino-1-(5-phospho-D-ribosyl)imidazole + 2 proton + hydrogenphosphate  (cytoplasm)
   Genes: 557598.3.479_8.peg

10. Phosphoribosylaminoimidazole carboxylase, EC 4.1.1.21
   5-amino-1-(5-phospho-D-ribosyl)imidazole + ATP + Bicarbonate -> 5-amino-1-(5-phospho-D-ribosyl)imidazole-4-carboxylate + ADP + proton + hydrogenphosphate  (cytoplasm)
   Genes: 557598.3.2812_15.peg or 557598.3.2813_22.peg

11. phosphoribosylaminoimidazolesuccinocarboxamide synthase, EC 6.3.2.6
   5-amino-1-(5-phospho-D-ribosyl)imidazole-4-carboxylate + L-aspartate + ATP -> (S)-2-[5-Amino-1-(5-phospho-D-ribosyl)imidazole-4-carboxamido]succinate + ADP + proton + hydrogenphosphate  (cytoplasm)
   Genes: 557598.3.2810_10.peg

12. GAR transformylase-T, EC 2.1.2.-
   ATP + Formate + N1-(5-Phospho-D-ribosyl)glycinamide -> ADP + N2-Formyl-N1-(5-phospho-D-ribosyl)glycinamide + proton + hydrogenphosphate  (cytoplasm)
   Genes: 557598.5.peg.603